A KEGG organism pathway
Organism: Actinoalloteichus caeruleus (Prokaryotes > Bacteria > Actinomycetota > Actinoalloteichus)
The steps and any description are KEGG's general ones. This genome's genes are matched to them by orthology.
Only part of this genome's gene assignments is listed here.

Reactions:
Propenoyl-CoA <=> 3-Hydroxypropionyl-CoA. 3-Hydroxypropionyl-CoA <=> Propenoyl-CoA + H2O (R03045, EC 4.2.1.17). Catalysed by enoyl-CoA hydratase: ACOJVX_10970.
beta-Alanine => Pantothenate. ATP + (R)-Pantoate + beta-Alanine <=> AMP + Diphosphate + Pantothenate (R02473, EC 6.3.2.1). Catalysed by pantoate--beta-alanine ligase: panC (ACOJVX_01520).
L-Aspartate => beta-Alanine. L-Aspartate <=> beta-Alanine + CO2 (R00489, EC 4.1.1.11, 4.1.1.15). Catalysed by aspartate 1-decarboxylase: panD (ACOJVX_01525); glutamate decarboxylase: ACOJVX_16050.
3-Aminopropanal => beta-Alanine. 3-Aminopropanal + NAD+ + H2O <=> beta-Alanine + NADH + H+ (R00904, EC 1.2.1.3). Catalysed by aldehyde dehydrogenase (NAD+): ACOJVX_10340.
4-Aminobutyraldehyde => 4-Aminobutanoate. 4-Aminobutyraldehyde + NAD+ + H2O <=> 4-Aminobutanoate + NADH + H+ (R02549, EC 1.2.1.3). Catalysed by aldehyde dehydrogenase (NAD+): ACOJVX_10340.

Name of this pathway: beta-Alanine metabolism - Actinoalloteichus caeruleus
KEGG pathway acau00410
Class: Metabolism > Metabolism of other amino acids
